Amino acids and related molecules in Couchioplanes caeruleus subsp caeruleus DSM 43634
Subsystem of EMBL GEMs Couchioplanes caeruleus subsp caeruleus DSM 43634, a genome-scale metabolic model of Couchioplanes caeruleus subsp caeruleus DSM 43634. It holds 8 reactions and 6 genes.
The model file names no subsystems; reactions are grouped by the subsystem or pathway that their identifiers have in BiGG, VMH, KEGG or MetaCyc, so a group may be only a fragment of its pathway.

1. Arginase, EC 3.5.3.1
   L-Arginine + H2O => Urea + L Ornithine  (cytosol)
   Genes: WP_071804892.1

2. Ornithine transaminase, EC 2.6.1.13
   2-Oxoglutarate + L Ornithine => L-Glutamate + L-Glutamate 5-semialdehyde  (cytosol)
   Genes: WP_071808719.1

3. Dihydroxy acid dehydratase  2 3 dihydroxy 3 methylpentanoate
   (R)-2,3-Dihydroxy-3-methylpentanoate => H2O + R 2 Oxo 3 methylpentanoate  (cytosol)

4. Isoleucine dehydrogenase, EC 1.4.1.20, 1.4.1.9
   H2O + L-Isoleucine + NAD+ <=> H+ + NADH + Ammonium + R 2 Oxo 3 methylpentanoate  (cytosol)
   Genes: WP_071803351.1

5. Gamma glutamyltransferase, EC 3.4.19, 3.4.19.13
   Reduced glutathione + H2O <=> Cys-Gly + L-Glutamate  (extracellular space)
   Genes: WP_071804434.1

6. Imidazolonepropionase, EC 3.5.2, 3.5.2.7
   H2O + 4-Imidazolone-5-propanoate => N-Formimidoyl-L-glutamate  (cytosol)
   Genes: WP_071808529.1

7. 5 deoxyribos 5 ylhomocysteinase, EC 4.4.1.21
   H2O + S-Ribosyl-L-homocysteine => L-Homocysteine + D-Ribose  (cytosol)

8. Tryptophanase  L cysteine, EC 4.4.1.1, 4.4.1.28, 4.4.1.8
   L-Cysteine + H2O => H+ + Hydrogen sulfide + Ammonium + Pyruvate  (cytosol)
   Genes: WP_071807441.1